A KEGG organism pathway
Organism: Prochlorococcus sp. MIT 0604 (Prokaryotes > Bacteria > Cyanobacteriota > Prochlorococcus)
Genes are placed on KEGG's reference pathway by orthology. The organism may not use every step.

Reactions:
Plastoquinol + Oxidized plastocyanin => Plastoquinone + Reduced plastocyanin. Plastoquinol + 2 Oxidized plastocyanin + 2 H+ <=> Plastoquinone + 2 Reduced plastocyanin + 4 H+ (R03817, EC 7.1.1.6). Catalysed by cytochrome b6-f complex iron-sulfur subunit: EW14_0505.
Plastoquinone + H2O => Plastoquinol + Oxygen. 2 H2O + 2 Plastoquinone + 4 hn <=> Oxygen + 2 Plastoquinol (R09503, EC 1.10.3.9). Catalysed by photosystem II P680 reaction center D1 protein: EW14_0267; photosystem II P680 reaction center D2 protein: EW14_1390.
Reduced plastocyanin + Oxidized ferredoxin => Oxidized plastocyanin + Reduced ferredoxin. Reduced plastocyanin + Oxidized ferredoxin + hn <=> Oxidized plastocyanin + Reduced ferredoxin (R09542, EC 1.97.1.12). Catalysed by photosystem I P700 chlorophyll a apoprotein A1: EW14_1863; photosystem I P700 chlorophyll a apoprotein A2: EW14_1862; photosystem I iron-sulfur center: EW14_1965.

Other genes on the map:
EW14_0359: Photosystem II CP47 protein (PsbB) [K02704]
EW14_1391: Photosystem II CP43 protein (PsbC) [K02705]
EW14_0341: Cytochrome b559 alpha chain (PsbE) [K02707]
EW14_0342: Cytochrome b559 beta chain (PsbF) [K02708]
EW14_0296: Photosystem II 10 kDa phosphoprotein (PsbH) [K02709]
EW14_0298: Photosystem II protein PsbI [K02710]
EW14_0343: Photosystem II protein PsbJ [K02711]
EW14_0316: Photosystem II protein PsbK [K02712]
EW14_0361: Photosystem II protein PsbM [K02714]
EW14_0272: Photosystem II manganese-stabilizing protein (PsbO) [K02716]
EW14_1238: Photosystem II oxygen evolving complex protein PsbP [K02717]
EW14_2011: putative Photosystem II reaction center Z protein (PsbZ) [K02724]
EW14_0552: Photosystem II protein Psb27 [K08902]
EW14_0965: Photosystem II 13 kDa protein Psb28 (PsbW) [K08903]
EW14_1936: photosystem I subunit II (PsaD) [K02692]
EW14_0376: photosystem I subunit IV (PsaE) [K02693]
EW14_0512: photosystem I subunit III precursor [K02694]
EW14_1859: photosystem I subunit VIII (PsaI) [K02696]
EW14_0511: photosystem I subunit IX (PsaJ) [K02697]
EW14_0986: photosystem I subunit X PsaK [K02698]
EW14_1858: photosystem I subunit XI (PsaL) [K02699]
EW14_0504: Cytochrome b6-f complex subunit [K02634]
EW14_0371: Cytochrome b6-f complex subunit [K02635]
EW14_0372: Cytochrome b6-f complex subunit IV (PetD) [K02637]
EW14_1197: Cytochrome b6-f complex subunit V (PetG) [K02640]
EW14_0627: Plastocyanin [K02638]
EW14_0994: soluble (2Fe-2S) ferredoxin [K02639]
EW14_1655: soluble (2Fe-2S) ferredoxin [K02639]
EW14_1789: soluble (2Fe-2S) ferredoxin [K02639]
EW14_1215: Ferredoxin-NADP(+) reductase [K02641; EC 1.18.1.2]
EW14_0800: Cytochrome C553 (soluble cytochrome f) [K08906]
EW14_1528: Cytochrome C553 (soluble cytochrome f) [K08906]
EW14_1779: ATP synthase epsilon chain [K02114]
EW14_1778: ATP synthase beta chain [K02112; EC 7.1.2.2, 7.2.2.1]
EW14_1790: ATP synthase gamma chain [K02115]
EW14_1791: ATP synthase alpha chain [K02111; EC 7.1.2.2, 7.2.2.1]
EW14_1792: ATP synthase delta chain [K02113]
EW14_1793: ATP synthase B chain [K02109]
EW14_1794: ATP synthase B' chain [K02109]
EW14_1795: ATP synthase C chain [K02110]
EW14_1796: ATP synthase A chain [K02108]

This pathway is Photosynthesis - Prochlorococcus sp. MIT 0604.
KEGG pathway prc00195
Class: Metabolism > Energy metabolism

Modules complete in this genome:
F-type ATPase, prokaryotes and chloroplasts (M00157)
Photosystem II (M00161)
Photosystem I (M00163)
